Lipopolysaccharide biosynthesis in Hartmannibacter diazotrophicus

Class: Bacterial outer membrane biogenesis. Proteins placed by automatic annotation (unreviewed entries).

Member: 3-deoxy-8-phosphooctulonate synthase (EC 2.5.1.55). Genes: kdsA (HDIA_0552, A0A2C9D1J0)
  D-arabinose 5-phosphate + phosphoenolpyruvate + H2O = 3-deoxy-alpha-D-manno-2-octulosonate-8-phosphate + phosphate [RHEA:14053]
